Organism: Actinomadura verrucosospora. Proteins placed by automatic annotation (unreviewed entries).

Sub-pathway: D-alanine from L-alanine
Step 1 of 1: alanine racemase (EC 5.1.1.1). Genes: ACTIVE_1474 (A0A7D3VPV3), ACTIVE_6541 (A0A7D3VXB7)
  L-alanine = D-alanine [RHEA:20249]

Pathway: D-alanine biosynthesis (amino-acid biosynthesis) in Actinomadura verrucosospora.
